Selenocompound metabolism in Pandoraea fibrosis
Subsystem of 1891094.4 (emmamglass/ProbioticsAndWomensHealth), a genome-scale metabolic model of Pandoraea fibrosis. It holds 7 reactions and 33 genes.
The model file names no subsystems; reactions are grouped by the subsystem or pathway that their identifiers have in BiGG, VMH, KEGG or MetaCyc, so a group may be only a fragment of its pathway.
Identifiers like mmin:MMIN_38450 are KEGG genes, often of other species, which seem to stand in for this genome's matching genes.

reaction | equation | compartment | EC | gene rule | PMID
rxn32752_c: Hydrogen selenide:NADP+ oxidoreductase | Selenite + 3 NADPH + 4 H+ <=> Selenide + 3 H2O + 3 NADP | cytosol | 1.8.1.-, 1.8.1.9 | mmin:MMIN_38450 or hlr:HALLA_16110 or pfib:PI93_021540 or eha:Ethha_0354 or chy:CHY_0560 or pfib:PI93_008045 or vff:VITFI_CDS1211 or dmt:DESME_05520 or rhq:IM25_10240 | -
rxn27531_c: Selenide,Water Dikinase | H2O + ATP + Selenide <=> Selenophosphate + Phosphate + AMP + H+ | cytosol | 2.7.9.3 | hne:HNE_2490 or pfib:PI93_010760 | -
rxn35492_c: Selenocysteine synthase | L-Seryl-tRNA(Sec) + Selenophosphate <=> L-Selenocysteinyl-tRNA(Sec) + Phosphate + 2 H+ | cytosol | 2.9.1.1 | pfib:PI93_019885 | -
rxn16213_c: methaneselenol:NADP+ oxidoreductase | Methylselenic acid + 2 NADPH + 3 H+ <=> Methaneselenol + 2 H2O + 2 NADP | cytosol | 1.8.1.9 | mmin:MMIN_38450 or hlr:HALLA_16110 or pfib:PI93_021540 or eha:Ethha_0354 or chy:CHY_0560 or pfib:PI93_008045 or vff:VITFI_CDS1211 or dmt:DESME_05520 or rhq:IM25_10240 | -
rxn23129_c: ATP:selenate adenylyltransferase | Selenate + ATP <=> PPi + Adenylylselenate | cytosol | 2.7.7.4 | taz:TREAZ_1731 or pmob:HG718_01310 or pfib:PI93_022110 or brk:CWS35_01960 or mno:Mnod_1799 or pfib:PI93_022115 or red:roselon_01984 or oca:OCAR_7391 or actc:CHIBA101_1744 or azz:DEW08_13305 or rha:RHA1_ro01267 or nmv:NITMOv2_0338 | -
rxn03379_c: Selenocystathionine L-homocysteine-lyase (deaminating) | Selenocystathionine + H2O <=> Selenohomocysteine + NH3 + Pyruvate | cytosol | 4.4.1.8 | pfib:PI93_000400 or panr:A7J50_2710 or pci:PCH70_24310 or pfib:PI93_013835 | -
rxn16206_c: 5-methyltetrahydropteroyltri-L-glutamate:L-selenohomocysteine Se-methyltransferase | 5-Methyltetrahydropteroyltri-L-glutamate + Selenohomocysteine <=> Tetrahydropteroyltri-L-glutamate + Selenomethionine | cytosol | 2.1.1.13, 2.1.1.14 | pfib:PI93_002055 or gry:D7I44_01340 or pfib:PI93_002050 or pfib:PI93_003755 or daa:AKL17_2636 | -